MapMan bin: Protein homeostasis > proteolysis > metallopeptidase activities > FtsH endopeptidase activities > FtsH mitochondrial protease complexes
Species: Lupinus albus
Database: MapMan bin assignment (PLAZA 5.0)
Identifier: 19.4.5.8.1
Parent bin: Protein homeostasis > proteolysis > metallopeptidase activities > FtsH endopeptidase activities
Child terms with annotated genes: Protein homeostasis > proteolysis > metallopeptidase activities > FtsH endopeptidase activities > FtsH mitochondrial protease complexes > component FtsH4/11 (3); Protein homeostasis > proteolysis > metallopeptidase activities > FtsH endopeptidase activities > FtsH mitochondrial protease complexes > FtsH3/10 matrix-AAA protease heterodimers (7)

Protein homeostasis > proteolysis > metallopeptidase activities > FtsH endopeptidase activities > FtsH mitochondrial protease complexes > component FtsH4/11 (3):
Lalb_Chr23g0267791, Lalb_Chr24g0399691, Lalb_Chr04g0263691

Protein homeostasis > proteolysis > metallopeptidase activities > FtsH endopeptidase activities > FtsH mitochondrial protease complexes > FtsH3/10 matrix-AAA protease heterodimers (7):
- Lalb_Chr01g0003561
- Lalb_Chr01g0007281
- Lalb_Chr03g0026511
- Lalb_Chr03g0032011
- Lalb_Chr04g0264291
- Lalb_Chr18g0048971
- Lalb_Chr19g0137901
